# Phenylalanine, tyrosine and tryptophan biosynthesis - Thermotoga maritima MSB8
KEGG pathway tma00400
Organism: Thermotoga maritima MSB8 (Prokaryotes > Bacteria > Thermotogota > Thermotoga)
Derived from the reference map by orthology, which does not show that the pathway is active here.
Class: Metabolism > Amino acid metabolism

Tryptophan biosynthesis, chorismate => tryptophan (module M00023, complete in this genome):
Step 1: Chorismate => Anthranilate. Chorismate + Ammonia <=> Anthranilate + Pyruvate + H2O (R00985, EC 4.1.3.27). Catalysed by anthranilate synthase component I: TM0142; anthranilate synthase/phosphoribosyltransferase: TM0141. Alternatively: Chorismate + L-Glutamine <=> Anthranilate + Pyruvate + L-Glutamate (R00986, EC 4.1.3.27). Catalysed by anthranilate synthase component I: TM0142; anthranilate synthase/phosphoribosyltransferase: TM0141.
Step 2: Anthranilate <=> N-(5-Phospho-D-ribosyl)anthranilate. N-(5-Phospho-D-ribosyl)anthranilate + Diphosphate <=> Anthranilate + 5-Phospho-alpha-D-ribose 1-diphosphate (R01073, EC 2.4.2.18). Catalysed by anthranilate synthase/phosphoribosyltransferase: TM0141.
Step 3: N-(5-Phospho-D-ribosyl)anthranilate <=> 1-(2-Carboxyphenylamino)-1-deoxy-D-ribulose 5-phosphate (R03509, EC 5.3.1.24). Catalysed by phosphoribosylanthranilate isomerase: TM0139.
Step 4: 1-(2-Carboxyphenylamino)-1-deoxy-D-ribulose 5-phosphate <=> Indoleglycerol phosphate. 1-(2-Carboxyphenylamino)-1-deoxy-D-ribulose 5-phosphate <=> Indoleglycerol phosphate + CO2 + H2O (R03508, EC 4.1.1.48). Catalysed by indole-3-glycerol phosphate synthase: TM0140.
Step 5: Indoleglycerol phosphate <=> L-Tryptophan. L-Serine + Indoleglycerol phosphate <=> L-Tryptophan + D-Glyceraldehyde 3-phosphate + H2O (R02722, EC 4.2.1.20). Catalysed by tryptophan synthase alpha chain: TM0137; tryptophan synthase beta chain: TM0138; tryptophan synthase beta chain: TM0539.

Shikimate pathway, phosphoenolpyruvate + erythrose-4P => chorismate (module M00022, partly present):
Step 1: Phosphoenolpyruvate + D-Erythrose 4-phosphate => 2-Dehydro-3-deoxy-D-arabino-heptonate 7-phosphate. Phosphoenolpyruvate + D-Erythrose 4-phosphate + H2O <=> 2-Dehydro-3-deoxy-D-arabino-heptonate 7-phosphate + Orthophosphate (R01826, EC 2.5.1.54). Catalysed by 3-deoxy-7-phosphoheptulonate synthase: TM0343.
Step 2: 2-Dehydro-3-deoxy-D-arabino-heptonate 7-phosphate => 3-Dehydroquinate. 2-Dehydro-3-deoxy-D-arabino-heptonate 7-phosphate <=> 3-Dehydroquinate + Orthophosphate (R03083, EC 4.2.3.4). Catalysed by shikimate kinase / 3-dehydroquinate synthase: TM0348.
Step 3: 3-Dehydroquinate <=> 3-Dehydroshikimate. 3-Dehydroquinate <=> 3-Dehydroshikimate + H2O (R03084, EC 4.2.1.10). Catalysed by 3-dehydroquinate dehydratase II: TM0349.
Step 4: 3-Dehydroshikimate <=> Shikimate. Reaction R02413. No gene is listed for this step.
Step 5: Shikimate => Shikimate 3-phosphate. ATP + Shikimate <=> ADP + Shikimate 3-phosphate (R02412, EC 2.7.1.71). Catalysed by shikimate kinase / 3-dehydroquinate synthase: TM0348.
Step 6: Shikimate 3-phosphate <=> 5-O-(1-Carboxyvinyl)-3-phosphoshikimate. Phosphoenolpyruvate + Shikimate 3-phosphate <=> Orthophosphate + 5-O-(1-Carboxyvinyl)-3-phosphoshikimate (R03460, EC 2.5.1.19). Catalysed by 3-phosphoshikimate 1-carboxyvinyltransferase: TM0345.
Step 7: 5-O-(1-Carboxyvinyl)-3-phosphoshikimate => Chorismate. 5-O-(1-Carboxyvinyl)-3-phosphoshikimate <=> Chorismate + Orthophosphate (R01714, EC 4.2.3.5). Catalysed by chorismate synthase: TM0347.

Tyrosine biosynthesis, chorismate => HPP => tyrosine (module M00025, partly present):
Step 1: Chorismate <=> Prephenate (R01715, EC 5.4.99.5). Catalysed by chorismate mutase / prephenate dehydratase: TM0155.
Step 2: Prephenate <=> 3-(4-Hydroxyphenyl)pyruvate. Prephenate + NAD+ <=> 3-(4-Hydroxyphenyl)pyruvate + CO2 + NADH + H+ (R01728, EC 1.3.1.12). Catalysed by prephenate dehydrogenase: TM0344.
Step 3: 3-(4-Hydroxyphenyl)pyruvate <=> L-Tyrosine. L-Tyrosine + 2-Oxoglutarate <=> 3-(4-Hydroxyphenyl)pyruvate + L-Glutamate (R00734, EC 2.6.1.1, 2.6.1.9). Catalysed by aspartate aminotransferase: TM1255, TM1698; histidinol-phosphate aminotransferase: TM1040.

Further reactions:
* Prephenate => Phenylpyruvate. Prephenate <=> Phenylpyruvate + H2O + CO2 (R01373, EC 4.2.1.51). Catalysed by chorismate mutase / prephenate dehydratase: TM0155.
* Phenylpyruvate <=> L-Phenylalanine. L-Phenylalanine + 2-Oxoglutarate <=> Phenylpyruvate + L-Glutamate (R00694, EC 2.6.1.1, 2.6.1.9). Catalysed by aspartate aminotransferase: TM1255, TM1698; histidinol-phosphate aminotransferase: TM1040.
* L-Arogenate => L-Phenylalanine. L-Arogenate <=> L-Phenylalanine + H2O + CO2 (R00691, EC 4.2.1.51). Catalysed by chorismate mutase / prephenate dehydratase: TM0155.
* Indoleglycerol phosphate <=> Indole. Indoleglycerol phosphate <=> Indole + D-Glyceraldehyde 3-phosphate (R02340, EC 4.2.1.20). Catalysed by tryptophan synthase alpha chain: TM0137; tryptophan synthase beta chain: TM0138; tryptophan synthase beta chain: TM0539.
* Indole => L-Tryptophan. L-Serine + Indole <=> L-Tryptophan + H2O (R00674, EC 4.2.1.20). Catalysed by tryptophan synthase alpha chain: TM0137; tryptophan synthase beta chain: TM0138; tryptophan synthase beta chain: TM0539.

Compounds on the reference map, across all species:
Phosphoenolpyruvate; L-Tryptophan; L-Phenylalanine; L-Tyrosine; Anthranilate; 5-Phospho-alpha-D-ribose 1-diphosphate; Phenylpyruvate; 3,4-Dihydroxybenzoate; Chorismate; Prephenate; D-Erythrose 4-phosphate; Quinate; D-Fructose 1,6-bisphosphate; L-Aspartate 4-semialdehyde; Indole; Shikimate; 3-Hydroxybenzoate; L-Arogenate; 3-Dehydroquinate; D-Fructose 1-phosphate; 3-(4-Hydroxyphenyl)pyruvate; 5-O-(1-Carboxyvinyl)-3-phosphoshikimate; 1-(2-Carboxyphenylamino)-1-deoxy-D-ribulose 5-phosphate; 3-Dehydroshikimate; Shikimate 3-phosphate; Indoleglycerol phosphate; N-(5-Phospho-D-ribosyl)anthranilate; 2-Dehydro-3-deoxy-D-arabino-heptonate 7-phosphate; 6-Deoxy-5-ketofructose 1-phosphate; 2-Amino-3,7-dideoxy-D-threo-hept-6-ulosonic acid; L-Homophenylalanine; 2-Oxo-4-phenylbutyric acid; 2-Benzylmalic acid; 3-Benzylmalic acid; (4R,5R)-4,5-Dihydroxycyclohexa-1(6),2-diene-1-carboxylate

Modules complete in this genome:
* Tryptophan biosynthesis, chorismate => tryptophan (M00023)

Related pathways:
* Glycolysis / Gluconeogenesis; Pentose phosphate pathway; Ubiquinone and other terpenoid-quinone biosynthesis; Tyrosine metabolism; Phenylalanine metabolism; Tryptophan metabolism; Carbon fixation by Calvin cycle; Folate biosynthesis
